cyanide detoxification I

Organism: Nelumbo nucifera
Source: SacredlotusCyc enzyme list, placed on PMN pathways by enzyme name (computationally predicted pathway/genome database)

Identifier: ASPSYNII-PWY
Synonyms: asparagine biosynthesis II; β-cyanoalanine biosynthesis; cyanide detoxification
Pathway class: Degradation/Utilization/Assimilation - Other; L-asparagine Biosynthesis; Cyanide Detoxification
Linked pathways: hydrogen cyanide -> cyanide degradation
Evidence in the reference record: computational, curator inference
References: PMID 16786295, 11060302, 10889265

Summary (from the reference record of this pathway):
Since the early 1960s, studies have shown that C-14 labelled hydrocyanic acid can be incorporated to asparagine in the seedlings of an array of plants, including sorghum, barley, pea, flax, and soybean [PMID 4798760]. Enzymes that catalyze the two sequential reactions, β-cyanoalanine synthase and β-cyanoalanine hydrolase have been isolated and their enzyme activities have been confirmed in Arabidopsis and other higher plants[PMID 4627358, 11060302, 1055433, 10845460, 10889265]. However the significance of this pathway in asparagine biosynthesis is still not clear. It is argued that it may only serve a role in cyanide detoxification[PMID 4627358, 11060302]. Cyanide is toxic to all living cells. It is a by-product of ethylene biosynthesis in plants (see ethylene biosynthesis I (plants)) and is detoxified to β-cyanoalanine, a non-protein amino acid. β-cyanoalanine is wide-spread in higher plants and is neurotoxic to many animals. It can serve as a plant defense molecule against predators. In many plants, β-cyanoalanine can be further metabolized to asparagine and aspartate[PMID 11060302]. In addition to be a byproduct of ethylene biosynthesis, cyanide is also released from cyanogenic plants, as a defense mechanism (see linamarin degradation).

Reactions in order:
1. L-cysteine + hydrogen cyanide => hydrogen sulfide + 3-cyano-L-alanine + H+ (EC 4.4.1.9; L-3-CYANOALANINE-SYNTHASE-RXN)
   enzyme: beta-cyanoalanine synthase, encoded by LOC104610634
2. H+ + 2 H2O + 3-cyano-L-alanine => ammonium + L-aspartate (EC 3.5.5.4; 3.5.5.4-RXN)
   enzyme: beta-cyano-L-alanine nitrilase, encoded by LOC104601345, LOC104603451, LOC104589516, LOC104597484
3. H+ + H2O + 3-cyano-L-alanine <=> L-asparagine (EC 4.2.1.65; 3-CYANOALANINE-HYDRATASE-RXN)
   enzyme: beta-cyano-L-alanine hydratase, encoded by LOC104601345, LOC104603451, LOC104589516, LOC104597484
   follows step 1

Genes (5): LOC104610634, LOC104601345, LOC104603451, LOC104589516, LOC104597484
